Path2Models BMID000000140873: genome-scale metabolic model of Hamiltonella defensa subsp. Acyrthosiphon pisum (strain 5AT)
Generated automatically from KEGG and MetaCyc with the SuBliMinaL Toolbox for the Path2Models project (PMID 24180668). The file also holds 1113 placeholder transport steps without genes, one for each metabolite, which are not listed.

The model has 1050 reactions, 2166 metabolites and 723 genes. Metabolites by compartment: intracellular 1067, extracellular 1066, biomass 33.
The model assigns no subsystems; reactions are grouped by the KEGG pathway of their KEGG reaction, so a group may be only a fragment of its pathway. Arrows are two-way because the pipeline did not curate directions.

Subsystems (reactions, genes):
- Reactions with no subsystem: 386, 224
- Purine metabolism: 66, 67
- Pyrimidine metabolism: 50, 48
- Fatty acid biosynthesis: 42, 12
- Arginine and proline metabolism: 32, 19
- Glycolysis / Gluconeogenesis: 27, 30
- Pyruvate metabolism: 27, 32
- Alanine, aspartate and glutamate metabolism: 26, 22
- Glycerophospholipid metabolism: 26, 27
- Citrate cycle (TCA cycle): 25, 22
- Amino sugar and nucleotide sugar metabolism: 25, 31
- One carbon pool by folate: 24, 13
- Folate biosynthesis: 24, 19
- Aminoacyl-tRNA biosynthesis: 23, 46
- Carbon fixation pathways in prokaryotes: 20, 30
- Ubiquinone and other terpenoid-quinone biosynthesis: 20, 13
- Cysteine and methionine metabolism: 20, 17
- Phenylalanine, tyrosine and tryptophan biosynthesis: 20, 18
- Carbon fixation in photosynthetic organisms: 19, 24
- Methane metabolism: 18, 24
- Lipopolysaccharide biosynthesis: 18, 24
- Biotin metabolism: 18, 15
- Glycine, serine and threonine metabolism: 17, 20
- Porphyrin and chlorophyll metabolism: 17, 21
- Pentose phosphate pathway: 15, 21
- Fructose and mannose metabolism: 15, 18
- Lysine biosynthesis: 15, 17
- Pantothenate and CoA biosynthesis: 15, 11
- Terpenoid backbone biosynthesis: 15, 19
- Glutathione metabolism: 13, 16
- Peptidoglycan biosynthesis: 13, 14
- Riboflavin metabolism: 13, 15
- Nicotinate and nicotinamide metabolism: 13, 14
- Vitamin B6 metabolism: 12, 12
- Glyoxylate and dicarboxylate metabolism: 9, 10
- Nitrogen metabolism: 8, 6
- Glycerolipid metabolism: 7, 8
- Thiamine metabolism: 7, 6
- Inositol phosphate metabolism: 6, 5
- Valine, leucine and isoleucine degradation: 6, 6
- Galactose metabolism: 6, 6
- D-Glutamine and D-glutamate metabolism: 6, 8
- Starch and sucrose metabolism: 5, 7
- Propanoate metabolism: 5, 8
- Biosynthesis of unsaturated fatty acids: 5, 5
- Phenylalanine metabolism: 5, 2
- Tropane, piperidine and pyridine alkaloid biosynthesis: 5, 4
- Butanoate metabolism: 5, 8
- beta-Alanine metabolism: 4, 3
- Taurine and hypotaurine metabolism: 4, 5
- Streptomycin biosynthesis: 4, 3
- Ether lipid metabolism: 4, 1
- Lipoic acid metabolism: 4, 2
- Pentose and glucuronate interconversions: 3, 6
- Cyanoamino acid metabolism: 3, 4
- Lysine degradation: 3, 4
- Tyrosine metabolism: 3, 1
- Phosphonate and phosphinate metabolism: 3, 4
- Selenocompound metabolism: 3, 2
- Valine, leucine and isoleucine biosynthesis: 3, 1
- Ascorbate and aldarate metabolism: 2, 2
- Isoquinoline alkaloid biosynthesis: 2, 1
- D-Alanine metabolism: 2, 4
- alpha-Linolenic acid metabolism: 2, 2
- Butirosin and neomycin biosynthesis: 2, 2
- Tryptophan metabolism: 2, 1
- Polyketide sugar unit biosynthesis: 2, 1
- Novobiocin biosynthesis: 1, 1
- Tetracycline biosynthesis: 1, 4
- Aflatoxin biosynthesis: 1, 4
- Biosynthesis of type II polyketide products: 1, 1
- Glucosinolate biosynthesis: 1, 1
- Linoleic acid metabolism: 1, 1
- Arachidonic acid metabolism: 1, 1
- Zeatin biosynthesis: 1, 1
- Penicillin and cephalosporin biosynthesis: 1, 1
- Biosynthesis of ansamycins: 1, 1
- Aminobenzoate degradation: 1, 1
- Toluene degradation: 1, 1
- Biosynthesis of vancomycin group antibiotics: 1, 1
- Benzoate degradation: 1, 0
- Dioxin degradation: 1, 0
- Xylene degradation: 1, 0

Biomass reaction BIOMASS_REACTION: glycine + L-tyrosine zwitterion + L-aspartate(1-) + L-lysinium(1+) + L-threonine zwitterion + L-isoleucine zwitterion + L-leucine zwitterion + L-valine zwitterion + L-argininium(1+) + L-asparagine zwitterion + glutamate(1-) + L-glutamine zwitterion + L-proline + L-histidine zwitterion + L-alanine zwitterion + L-serine + L-cysteine zwitterion + L-methionine zwitterion + L-phenylalanine + L-tryptophan zwitterion + AMP + GMP(3-) + CMP + UMP(2-) + dAMP + dGMP(2-) + dCMP(2-) + dTMP + glycogen + ATP => ADP + phosphate + biomass